Flagellar assembly - Ruegeria pomeroyi
KEGG pathway sil02040
Organism: Ruegeria pomeroyi (Prokaryotes > Bacteria > Alphaproteobacteria > Ruegeria)
Genes are placed on KEGG's reference pathway by orthology. The organism may not use every step.
Class: Cellular Processes > Cell motility

Genes
SPO0180: flagellar hook-basal body complex protein FliE, putative [K02408]
fliF (SPO0199): flagellar M-ring protein FliF [K02409]
fliG (SPO2308): flagellar motor switch protein FliG [K02410]
fliI (SPO0183): H+-transporting two-sector ATPase, flagellum-specific [K02412; EC 7.4.2.8]
SPO0174: hypothetical protein [K02415]
fliL (SPO0200): flagellar basal body-associated protein FliL [K02415]
SPO1026: hypothetical protein [K02416]
fliN (SPO0197): flagellar motor switch protein FliN [K02417]
fliP (SPO0196): flagellar biosynthetic protein FliP [K02419]
fliQ (SPO0179): flagellar biosynthetic protein FliQ [K02420]
fliR (SPO0171): flagellar biosynthetic protein FliR [K02421]
flhA (SPO0170): flagellar biosynthesis protein FlhA [K02400]
flhB (SPO0172): flagellar biosynthetic protein FlhB [K02401]
flgA (SPO0176): flagellar basal-body P-ring formation protein FlgA [K02386]
flgB (SPO0182): flagellar basal-body rod protein; FlgB [K02387]
flgC (SPO0181): flagellar basal-body rod protein FlgC [K02388]
flgD (SPO3463): basal-body rod modification protein FlgD [K02389]
SPO0192: flagellar hook protein FlgE, putative [K02390]
flgF (SPO0178): flagellar basal-body rod protein FlgF [K02391]
flgG (SPO0177): flagellar basal-body rod protein FlgG [K02392]
flgH (SPO0175): flagellar L-ring protein FlgH [K02393]
flgI (SPO0195): flagellar P-ring protein FlgI [K02394]
SPO3461: flagellar protein FlgJ, putative [K02395]
SPO0193: flagellar hook-associated protein FlgK, putative [K02396]
SPO0194: flagellar hook-associated protein FlgL family protein [K02397]
SPO3459: flagellin protein [K02406]
motA (SPO0203): chemotaxis protein MotA [K02556]
motB (SPO0191): chemotaxis protein MotB [K02557]
rpoD (SPO1750): RNA polymerase sigma-70 factor RpoD [K03086]
rpoN (SPO3795): RNA polymerase sigma-54 factor [K03092]

Related pathways
Bacterial chemotaxis; Bacterial secretion system
